# Pentose and glucuronate interconversions - Actibacterium sp. EMB200-NS6
KEGG pathway con00040
Organism: Actibacterium sp. EMB200-NS6 (Prokaryotes > Bacteria > Alphaproteobacteria > Actibacterium)
Projected from a reference pathway through KEGG orthologs, so not all of it need apply to this organism.
Only part of this genome's gene assignments is listed here.
Class: Metabolism > Carbohydrate metabolism

Reactions
- UDP-glucose <=> UDP-glucuronate. UDP-glucose + H2O + 2 NAD+ <=> UDP-glucuronate + 2 NADH + 2 H+ (R00286, EC 1.1.1.22). Catalysed by UDPglucose 6-dehydrogenase: TQ29_00810.
- D-Glucose 1-phosphate => UDP-glucose. UTP + D-Glucose 1-phosphate <=> Diphosphate + UDP-glucose (R00289, EC 2.7.7.9). Catalysed by UTP--glucose-1-phosphate uridylyltransferase: TQ29_00470.
- D-Ribulose 5-phosphate <=> D-Xylulose 5-phosphate (R01529, EC 5.1.3.1). Catalysed by ribulose-phosphate 3-epimerase: TQ29_11290.
